Carbohydrate metabolism > gluconeogenesis > phosphoenolpyruvate carboxykinase
Pisum sativum, MapMan bin assignment (PLAZA 5.0)

Identifier: 3.10.1
Parent bin: Carbohydrate metabolism > gluconeogenesis

Genes assigned to this bin (2):
- Psat2g135640
- Psat4g120760
